MapMan bin: Protein modification > glycosylation > N-linked glycosylation > dolichol-phosphate-linked oligosaccharide precursor assembly > alpha-1,3-mannosyltransferase (ALG3)
Species: Musa acuminata
Database: MapMan bin assignment (PLAZA 5.0)
Identifier: 18.1.1.4.7
Parent bin: Protein modification > glycosylation > N-linked glycosylation > dolichol-phosphate-linked oligosaccharide precursor assembly

Genes assigned to this bin (1):
- Ma01_g00330
